7,8-dihydroneopterin triphosphate biosynthesis in Viridibacillus arenosi FSL R5-213

Class: Cofactor biosynthesis. Proteins placed by automatic annotation (unreviewed entries).

Sub-pathway: 7,8-dihydroneopterin triphosphate from GTP
Step 1 of 1: GTP cyclohydrolase I (EC 3.5.4.16). Genes: folE (C176_20644, W4EKP4)
  GTP + H2O = 7,8-dihydroneopterin 3'-triphosphate + formate + H(+) [RHEA:17473]
